Receptor: ptprk
Organism: Danio rerio

Ligands in cell-cell communication lists:
1. ptprk: listed by ConnectomeDB2025; inferred from the human pair; PMID 30924770, 8264577